Biosynthesis of various siderophores - Sediminibacillus dalangtanensis
KEGG pathway sedd00975
Organism: Sediminibacillus dalangtanensis (Prokaryotes > Bacteria > Bacilli > Sediminibacillus)
Projected from a reference pathway through KEGG orthologs, so not all of it need apply to this organism.
Class: Metabolism > Biosynthesis of other secondary metabolites

Reactions:
- Links L-Aspartate 4-semialdehyde and L-2,4-Diaminobutanoate. L-Glutamate + L-Aspartate 4-semialdehyde <=> 2-Oxoglutarate + L-2,4-Diaminobutanoate (R06977, EC 2.6.1.76). Catalysed by diaminobutyrate-2-oxoglutarate transaminase: ectB (ERJ70_00800).
- Cadaverine + FADH2 + Oxygen <=> N-Hydroxycadaverine + FAD + H2O (R13598, EC 1.14.13.-). Catalysed by putrescine/cadaverine/1,3-diaminopropane N-hydroxylase: ERJ70_18090.
